Purine nucleoside salvage in Isosphaera pallida ATCC 43644

Class: Purine metabolism. Proteins placed by automatic annotation (unreviewed entries).

Other members. Genes: Isop_0275 (E8QX39), Isop_1489 (E8QYT7)
